One subsystem of EMBL GEMs Tanticharoenia sakaeratensis NBRC 103193, a genome-scale metabolic model of Tanticharoenia sakaeratensis NBRC 103193: 12 reactions and 13 genes.
The model file names no subsystems; reactions are grouped by the subsystem or pathway that their identifiers have in BiGG, VMH, KEGG or MetaCyc, so a group may be only a fragment of its pathway.

- Acetate + ATP <=> Acetyl phosphate + ADP in the cytosol. Acetate kinase (EC 2.7.2.15), encoded by WP_048849561.1.
- Acetate + ATP + Coenzyme A => Acetyl-CoA + AMP + Diphosphate in the cytosol. Acetyl-CoA synthetase (EC 6.2.1.1), encoded by WP_048846184.1 or WP_084712143.1.
- Acetol + H+ + Nicotinamide adenine dinucleotide phosphate - reduced => (S)-Propane-1,2-diol + Nicotinamide adenine dinucleotide phosphate in the cytosol. Aldose reductase (acetol), no gene assigned.
- Flavin adenine dinucleotide oxidized + L-Malate => Flavin adenine dinucleotide reduced + Oxaloacetate in the cytosol. (S)-Malate:(acceptor) oxidoreductase (EC 1.1.5.4), encoded by WP_048851131.1.
- H+ + Oxaloacetate => CO2 + Pyruvate in the cytosol. Oxaloacetate decarboxylase (EC 4.1.1.3), encoded by WP_048846844.1.
- D-Lactate + Nicotinamide adenine dinucleotide <=> H+ + Nicotinamide adenine dinucleotide - reduced + Pyruvate in the cytosol. D-lactate dehydrogenase (EC 1.1.1.28), encoded by WP_048849354.1.
- Coenzyme A + H+ + Pyruvate + Flavodoxin (oxidized) - obsolete => Acetyl-CoA + CO2 + Flavodoxin (reduced) - obsolete in the cytosol. Pyruvate flavodoxin oxidoreductase (EC 1.2.7.-, 1.2.7.1), encoded by WP_048847385.1 and WP_048849799.1.
- H+ + H2O + 1.5 O2 + Phosphate + Pyruvate => Acetyl phosphate + CO2 + 2 Hydrogen peroxide in the cytosol. Pyruvate Oxidase (2), encoded by WP_048848677.1.
- H+ + Pyruvate => Acetaldehyde + CO2 in the cytosol. Pyruvate decarboxylase (EC 4.1.1.1), encoded by WP_048849356.1.
- Acetaldehyde + H+ + Nicotinamide adenine dinucleotide - reduced => Ethanol + Nicotinamide adenine dinucleotide in the cytosol. Alcohol dehydrogenase  reverse rxn  acetaldehyde   ethanol (EC 1.1.1.71), encoded by WP_048847855.1.
- Ethanol + Nicotinamide adenine dinucleotide <=> Acetaldehyde + H+ + Nicotinamide adenine dinucleotide - reduced in the cytosol. Alcohol dehydrogenase (ethanol) (EC 1.1.1.71), encoded by WP_048847855.1 or WP_048851256.1.
- Reduced glutathione + D-Lactaldehyde + Nicotinamide adenine dinucleotide <=> H+ + (R)-S-Lactoylglutathione + Nicotinamide adenine dinucleotide - reduced in the cytosol. D-Lactaldehyde NAD+ oxidoreductase (glutathione-formylating), encoded by WP_048848408.1 or WP_048851256.1.

Subsystem: Pyruvate metabolism